MapMan bin: Coenzyme metabolism > prenylquinone biosynthesis > ubiquinone biosynthesis > hydroxylase (COQ6)
Species: Physcomitrium patens
Database: MapMan bin assignment (PLAZA 5.0)
Identifier: 7.8.3.4
Parent bin: Coenzyme metabolism > prenylquinone biosynthesis > ubiquinone biosynthesis

Genes assigned to this bin (1):
- LOC112277930 (uncharacterized LOC112277930)
